D-alanine biosynthesis in Neolewinella aurantiaca

Class: Amino-acid biosynthesis. Proteins placed by automatic annotation (unreviewed entries).

Sub-pathway: D-alanine from L-alanine
Step 1 of 1: alanine racemase (EC 5.1.1.1). Genes: alr (FUA23_12815, A0A5C7FU67)
  L-alanine = D-alanine [RHEA:20249]
